L-methionine biosynthesis via de novo pathway in Catonella morbi ATCC 51271

Class: Amino-acid biosynthesis. Proteins placed by automatic annotation (unreviewed entries).

Sub-pathway: L-homoserine from L-aspartate
Step 1 of 3: aspartate kinase (EC 2.7.2.4). Genes: GCWU0000282_002720 (V2Y1F4)
  L-aspartate + ATP = 4-phospho-L-aspartate + ADP [RHEA:23776]
Step 3 of 3: homoserine dehydrogenase (EC 1.1.1.3). Genes: GCWU0000282_002722 (V2XIA5)
  L-homoserine + NADP(+) = L-aspartate 4-semialdehyde + NADPH + H(+) [RHEA:15761]

Sub-pathway: L-methionine from L-homocysteine (MetE route)
Step 1 of 1: 5-methyltetrahydropteroyltriglutamate--homocysteine S-methyltransferase (EC 2.1.1.14). Genes: metE (GCWU0000282_001792, V2Y5E4)
  5-methyltetrahydropteroyltri-L-glutamate + L-homocysteine = tetrahydropteroyltri-L-glutamate + L-methionine [RHEA:21196]

Sub-pathway: O-acetyl-L-homoserine from L-homoserine
Step 1 of 1: homoserine O-acetyltransferase (EC 2.3.1.31). Genes: metAA (GCWU0000282_000722, V2XP95)
  L-homoserine + acetyl-CoA = O-acetyl-L-homoserine + CoA [RHEA:13701]
